Protein sumoylation in Quercus lobata

Class: Protein modification. Proteins placed by automatic annotation (unreviewed entries).

Other members. Genes: QL01p023251 (A0A7N2KNF8), QL08p023698 (A0A7N2MAX9), QL08p023707 (A0A7N2MCM1), LOC115968240 (A0A7N2MXU6), LOC115968092 (A0A7N2N1T6)
